Protein translocation > nucleus > nucleocytoplasmic transport
Actinidia chinensis, MapMan bin assignment (PLAZA 5.0)

Identifier: 23.5.1
Parent bin: Protein translocation > nucleus
Child terms with annotated genes: Protein translocation > nucleus > nucleocytoplasmic transport > nuclear pore complex (NPC) (40); Protein translocation > nucleus > nucleocytoplasmic transport > cargo receptor activities (48); Protein translocation > nucleus > nucleocytoplasmic transport > GTPase (Ran) (8); Protein translocation > nucleus > nucleocytoplasmic transport > Ran-activating protein (Ran-GAP) (3); Protein translocation > nucleus > nucleocytoplasmic transport > Ran-activation accessory protein (RanBP1) (6); Protein translocation > nucleus > nucleocytoplasmic transport > RanGDP-specific nuclear import factor (NTF2) (6)

Protein translocation > nucleus > nucleocytoplasmic transport > nuclear pore complex (NPC) (40):
Actinidia37370, Actinidia11712, Actinidia17665, Actinidia16961, Actinidia36627, Actinidia14399, Actinidia14677, Actinidia01799, Actinidia20698, Actinidia12077, Actinidia32764, Actinidia02160, Actinidia14363, Actinidia31115, Actinidia22833, Actinidia38973, Actinidia12394, Actinidia29167, Actinidia32206, Actinidia18235, Actinidia39142, Actinidia22237, Actinidia26203, Actinidia34738, Actinidia38659,
Actinidia09658, Actinidia00919, Actinidia33928, Actinidia29697, Actinidia17973, Actinidia21444, Actinidia32706, Actinidia00254, Actinidia17662, Actinidia03796, Actinidia26393, Actinidia08971, Actinidia22778, Actinidia15739, Actinidia27330

Protein translocation > nucleus > nucleocytoplasmic transport > cargo receptor activities (48):
Actinidia01675, Actinidia02206, Actinidia04946, Actinidia05266, Actinidia05750, Actinidia08741, Actinidia11560, Actinidia11569, Actinidia13374, Actinidia13982, Actinidia14027, Actinidia14028, Actinidia15582, Actinidia16249, Actinidia16872, Actinidia17298, Actinidia17975, Actinidia18041, Actinidia18497, Actinidia18700, Actinidia19533, Actinidia20525, Actinidia21014, Actinidia21513, Actinidia25327,
Actinidia25832, Actinidia26024, Actinidia26822, Actinidia26823, Actinidia27138, Actinidia27733, Actinidia27734, Actinidia28262, Actinidia29083, Actinidia29088, Actinidia30169, Actinidia30910, Actinidia32951, Actinidia34303, Actinidia35510, Actinidia35511, Actinidia35908, Actinidia37681, Actinidia37867, Actinidia39220, Actinidia39350, Actinidia39997, Actinidia40350

Protein translocation > nucleus > nucleocytoplasmic transport > GTPase (Ran) (8):
Actinidia08817, Actinidia16001, Actinidia40443, Actinidia26413, Actinidia22014, Actinidia15689, Actinidia01773, Actinidia07440

Protein translocation > nucleus > nucleocytoplasmic transport > Ran-activating protein (Ran-GAP) (3):
Actinidia21114, Actinidia24891, Actinidia36982

Protein translocation > nucleus > nucleocytoplasmic transport > Ran-activation accessory protein (RanBP1) (6):
- Actinidia32634
- Actinidia34464
- Actinidia03311
- Actinidia23221
- Actinidia23880
- Actinidia03554

Protein translocation > nucleus > nucleocytoplasmic transport > RanGDP-specific nuclear import factor (NTF2) (6):
Actinidia04436, Actinidia05898, Actinidia09640, Actinidia11842, Actinidia34030, Actinidia36208
